Organism: Chromochloris zofingiensis
Source: CzofingiensisCyc enzyme list, placed on PMN pathways by enzyme name (computationally predicted pathway/genome database)

Steps:
1. 5-phospho-α-D-ribose 1-diphosphate + uracil => diphosphate + UMP (EC 2.4.2.9)
   enzyme: uracil phosphoribosyltransferase, encoded by Cz08g19120, Cz16g15060, Cz19g04220

Genes (3): Cz08g19120, Cz16g15060, Cz19g04220

This is the pathway pyrimidine nucleobases salvage I

Identifier: PWY-7183
Synonyms: uracil salvage
Pathway class: Pyrimidine Nucleotide Salvage
Part of: superpathway of pyrimidine ribonucleosides salvage; superpathway of pyrimidine nucleobases salvage
Linked pathways: UMP -> UTP and CTP de novo biosynthesis
Evidence in the reference record: experimental

Summary (from the reference record of this pathway):
General Background The essential ribonucleoside triphosphates (UTP and CTP) can be synthesized either de novo (see superpathway of pyrimidine ribonucleotides de novo biosynthesis) or by utilizing free pyrimidine bases (uracil and cytosine) or their nucleosides (uridine and cytidine) by importing them from the environment. Both free bases and nucleosides can be imported into the cell by specialized transporters [PMID 8982282, 22616996, 22857534]. On the other hand, nucleotides (which are phosphorylated) can not be imported due to their negative charge, and thus can not be salvaged from the environment. Salvage is very important for many types of organisms and cells. Studies with the plant Arabidopsis thaliana showed that uracil salvage is necessary for early development [PMID 19563437] and that uridine salvage plays a crucial role in photoassimilate allocation and partioning [PMID 21828290]. The inability to salvage uracil caused a light-dependent dramatic pale-green to albino phenotype, dwarfism and the inability to produce viable progeny in loss-of-function mutants [PMID 19563437]. In mammals it is generally accepted that only the liver and kidney maintain de novo pyrimidine and purine synthesis, and supply other tissues and organs, including the brain, with pyrimidine nucleosides (mainly uridine) and purine nucleosides and bases for nucleotide synthesis [PMID 11782482, 15772079, 16769123]. Any of the pyrimidine bases and pyrimidine nucleosides can in theory serve as a total source of pyrimidine for ribonucleoside triphosphates biosynthesis (and subsequently for deoxyribonucleoside triphosphates synthesis). It is well documented that yeast prefer to salvage nucleobases, while animals prefer the salvage of nucleosides. About This Pathway The key enzyme in the salvage of the pyrimidine nucleobase uracil is uracil phosphoribosyltransferase (UPRT) (EC 2.4.2.9), which transfers a phosphoribosyl group from 5-phospho-α-D-ribose 1-diphosphate (PRPP) to uracil, generating UMP in a single step. The enzyme is found in archaea, bacteria, lower eukaryotes and plants [PMID 16660311, 216696, 2189783, 8856065, 11773618, 14658380]. This pathway was shown to be the major route for uracil salvage in potato tubers [PMID 12244448]. Mammals lack the enzyme, and thereby are unable to perform the one-step salvage of uracil [PMID 15685165] and are limited to recycling pyrimidine nucleosides via uridine kinases (see pyrimidine ribonucleosides salvage I). Some archaea, bacteria and lower eukaryotes that possess the enzyme cytosine deaminase (EC 3.5.4.1) are also able to salvage exogenously supplied cytosine by converting it to uracil (see pyrimidine nucleobases salvage II).
